Pathway: Mismatch repair - Triplophysa dalaica
KEGG pathway tdw03430
Organism: Triplophysa dalaica (Eukaryotes > Animals > Fishes > Cypriniformes)
Derived from the reference map by orthology, which does not show that the pathway is active here.
Class: Genetic Information Processing > Replication and repair

[Genes]
* pold1 (130425721): DNA polymerase delta catalytic subunit [K02327; EC 2.7.7.7]
* pold2 (130406899): DNA polymerase delta subunit 2 [K02328]
* ssbp1 (130421163): single-stranded DNA-binding protein, mitochondrial [K03111]
* pold3 (130407952): DNA polymerase delta subunit 3 [K03504]
* pold4 (130410489): DNA polymerase delta subunit 4 [K03505]
* pcna (130412134): proliferating cell nuclear antigen [K04802]
* rpa1 (130429195): replication protein A 70 kDa DNA-binding subunit [K07466]
* mlh1 (130432207): DNA mismatch repair protein MLH1 [K08734]
* msh2 (130438919): DNA mismatch repair protein MSH2 [K08735]
* msh6 (130431351): DNA mismatch repair protein MSH6 [K08737]
* mlh3 (130409704): DNA mismatch repair protein MLH3 [K08739]
* rpa2 (130432512): replication protein A 32 kDa subunit [K10739]
* exo1 (130437329): exonuclease 1 [K10746; EC 3.1.-.-]
* lig1 (130418483): DNA ligase 1 [K10747; EC 6.5.1.1, 6.5.1.6, 6.5.1.7]
* rfc1 (130414098): replication factor C subunit 1 [K10754]
* rfc2 (130408009): replication factor C subunit 2 [K10755]
* rfc4 (130410207): replication factor C subunit 4 [K10755]
* rfc3 (130412008): replication factor C subunit 3 [K10756]
* rfc5 (130419035): replication factor C subunit 5 [K10756]
* pms2 (130439392): DNA mismatch repair protein PMS2 [K10858]
